Organism: Desulforamulus ferrireducens. Proteins placed by automatic annotation (unreviewed entries).

Sub-pathway: FMN from riboflavin (ATP route)
Step 1 of 1: riboflavin kinase (EC 2.7.1.26); FAD synthase (EC 2.7.7.2). Genes: B0537_09675 (A0A1S6IX34)
  riboflavin + ATP = FMN + ADP + H(+) [RHEA:14357]
  FMN + ATP + H(+) = FAD + diphosphate [RHEA:17237]

Pathway: FMN biosynthesis (cofactor biosynthesis) in Desulforamulus ferrireducens.
